Cell cycle organisation > mitosis and meiosis > meiotic recombination > DNA strand exchange > RAD51c-XRCC3 accessory DSB repair heterodimer
Fragaria vesca, MapMan bin assignment (PLAZA 5.0)

Identifier: 13.3.5.4.3
Parent bin: Cell cycle organisation > mitosis and meiosis > meiotic recombination > DNA strand exchange
Child terms with annotated genes: Cell cycle organisation > mitosis and meiosis > meiotic recombination > DNA strand exchange > RAD51c-XRCC3 accessory DSB repair heterodimer > component RAD51C (1); Cell cycle organisation > mitosis and meiosis > meiotic recombination > DNA strand exchange > RAD51c-XRCC3 accessory DSB repair heterodimer > component XRCC3 (1)

Cell cycle organisation > mitosis and meiosis > meiotic recombination > DNA strand exchange > RAD51c-XRCC3 accessory DSB repair heterodimer > component RAD51C (1):
- FvH4_7g11500

Cell cycle organisation > mitosis and meiosis > meiotic recombination > DNA strand exchange > RAD51c-XRCC3 accessory DSB repair heterodimer > component XRCC3 (1):
- FvH4_4g08251
